A KEGG organism pathway
Organism: Mycolicibacterium fluoranthenivorans (Prokaryotes > Bacteria > Actinomycetota > Mycolicibacterium)
Genes are placed on KEGG's reference pathway by orthology. The organism may not use every step.
Only part of this genome's gene assignments is listed here.

Reactions
- 4-Aminobutanoate <=> Succinate semialdehyde. 4-Aminobutanoate + 2-Oxoglutarate <=> Succinate semialdehyde + L-Glutamate (R01648, EC 2.6.1.19). Catalysed by 4-aminobutyrate aminotransferase / (S)-3-amino-2-methylpropionate transaminase / 5-aminovalerate transaminase: gabT (HZU40_06120), gabT (HZU40_17920).
- L-Glutamate <=> Ammonia + 2-Oxoglutarate. L-Glutamate + NAD+ + H2O <=> 2-Oxoglutarate + Ammonia + NADH + H+ (R00243, EC 1.4.1.2). Catalysed by glutamate dehydrogenase: HZU40_11270, HZU40_26290.
- L-Glutamate <=> Ammonia + 2-Oxoglutarate. L-Glutamate + NADP+ + H2O <=> 2-Oxoglutarate + Ammonia + NADPH + H+ (R00248, EC 1.4.1.13). Catalysed by glutamate synthase (NADPH) large chain: gltB (HZU40_02115), gltB (HZU40_23900).
- L-Glutamine + 2-Oxoglutarate => L-Glutamate. 2 L-Glutamate + NADP+ <=> L-Glutamine + 2-Oxoglutarate + NADPH + H+ (R00114, EC 1.4.1.13). Catalysed by glutamate synthase (NADPH) large chain: gltB.
- L-Glutamate => L-Glutamine. ATP + L-Glutamate + Ammonia <=> ADP + Orthophosphate + L-Glutamine (R00253, EC 6.3.1.2). Catalysed by glutamine synthetase: glnT (HZU40_01130), glnA (HZU40_24385).
- L-Glutamine => Ammonia + L-Glutamate. L-Glutamine + H2O <=> L-Glutamate + Ammonia (R00256, EC 3.5.1.2, 6.3.5.5). Catalysed by glutaminase: glsA (HZU40_27660); carbamoyl-phosphate synthase large subunit: carB (HZU40_18360); carbamoyl-phosphate synthase small subunit: carA (HZU40_18355); phosphoribosylformylglycinamidine synthase subunit PurQ / glutaminase: purQ (HZU40_32145).
- L-Glutamine => Carbamoyl phosphate. 2 ATP + L-Glutamine + HCO3- + H2O <=> 2 ADP + Orthophosphate + L-Glutamate + Carbamoyl phosphate (R00575, EC 6.3.5.5). Catalysed by carbamoyl-phosphate synthase large subunit: carB; carbamoyl-phosphate synthase small subunit: carA.
- L-Glutamine => D-Glucosamine 6-phosphate. L-Glutamine + D-Fructose 6-phosphate <=> L-Glutamate + D-Glucosamine 6-phosphate (R00768, EC 2.6.1.16). Catalysed by glutamine---fructose-6-phosphate transaminase (isomerizing): glmS (HZU40_10955), glmS (HZU40_32820).
- Pyruvate => L-Alanine. L-Alanine + NAD+ + H2O <=> Pyruvate + Ammonia + NADH + H+ (R00396, EC 1.4.1.1). Catalysed by alanine dehydrogenase: ald (HZU40_16470).
- L-Aspartate <=> L-Asparagine. ATP + L-Aspartate + L-Glutamine + H2O <=> AMP + Diphosphate + L-Asparagine + L-Glutamate (R00578, EC 6.3.5.4). Catalysed by asparagine synthase (glutamine-hydrolysing): asnB (HZU40_24230), asnB (HZU40_32685).
- L-Aspartate => N-Carbamoyl-L-aspartate. Carbamoyl phosphate + L-Aspartate <=> Orthophosphate + N-Carbamoyl-L-aspartate (R01397, EC 2.1.3.2). Catalysed by aspartate carbamoyltransferase catalytic subunit: HZU40_31310.
- N-(L-Arginino)succinate => Fumarate. N-(L-Arginino)succinate <=> Fumarate + L-Arginine (R01086, EC 4.3.2.1). Catalysed by argininosuccinate lyase: argH (HZU40_22780).

Name of this pathway: Alanine, aspartate and glutamate metabolism - Mycolicibacterium fluoranthenivorans
KEGG pathway mflu00250
Class: Metabolism > Amino acid metabolism
